Organism: Secale cereale
Source: MapMan bin assignment (PLAZA 5.0)

Genes assigned to this bin (8):
GWHGASIY015292, GWHGASIY015297, GWHGASIY015324, GWHGASIY026518, GWHGASIY041080, GWHGASIY041081, GWHGASIY041082, GWHGASIY043889

MapMan bin: Photosynthesis > carbon dioxide-bicarbonate interconversion > beta-type carbonic anhydrase
Identifier: 1.5.2
Parent bin: Photosynthesis > carbon dioxide-bicarbonate interconversion
